Glycosaminoglycan biosynthesis - keratan sulfate - Canis lupus familiaris (dog)
KEGG pathway cfa00533
Organism: Canis lupus familiaris (dog) (Eukaryotes > Animals > Mammals > Carnivora)
Projected from a reference pathway through KEGG orthologs, so not all of it need apply to this organism.
Class: Metabolism > Glycan biosynthesis and metabolism

Keratan sulfate (KS) is a glycosaminoglycan with the basic disaccharide unit of N-acetyllactosamine, Gal(b1-4)GlcNAc(b1-3), with sulfate esters at C-6 of GlcNAc and Gal residues. There are two types of KS distinguished by the protein linkage: type I for N-linked via the N-glycan core structure and type II for O-linked via the O-glycan core 2 structure.

Genes
- FUT8 (448804): alpha-(1,6)-fucosyltransferase [K00717; EC 2.4.1.68]
- B3GNT2 (111097775): N-acetyllactosaminide beta-1,3-N-acetylglucosaminyltransferase 2 [K00741; EC 2.4.1.149]
- B3GNT2 (474611): N-acetyllactosaminide beta-1,3-N-acetylglucosaminyltransferase 2 [K00741; EC 2.4.1.149]
- ST3GAL1 (482050): CMP-N-acetylneuraminate-beta-galactosamide- alpha-2,3-sialyltransferase 1 isoform X3 [K00780; EC 2.4.3.2, 2.4.3.4]
- ST3GAL3 (610736): LOW QUALITY PROTEIN: CMP-N-acetylneuraminate-beta-1,4-galactoside alpha-2,3-sialyltransferase [K00781; EC 2.4.3.6]
- CHST1 (483642): carbohydrate sulfotransferase 1 [K01022; EC 2.8.2.21]
- ST3GAL2 (489714): CMP-N-acetylneuraminate-beta-galactosamide- alpha-2,3-sialyltransferase 2 [K03368; EC 2.4.3.2, 2.4.3.4]
- CHST2 (485701): carbohydrate sulfotransferase 2 [K04745; EC 2.8.2.-]
- CHST4 (489722): carbohydrate sulfotransferase 4 [K04746; EC 2.8.2.-]
- B4GALT1 (481579): beta-1,4-galactosyltransferase 1 [K07966; EC 2.4.1.22, 2.4.1.90, 2.4.1.38, 2.4.1.-]
- B4GALT2 (482527): beta-1,4-galactosyltransferase 2 isoform X2 [K07967; EC 2.4.1.22, 2.4.1.90, 2.4.1.38, 2.4.1.-]
- 476397: beta-1,4-galactosyltransferase 3-like isoform X1 [K07968; EC 2.4.1.90, 2.4.1.38, 2.4.1.-]
- B4GALT3 (488650): beta-1,4-galactosyltransferase 3 [K07968; EC 2.4.1.90, 2.4.1.38, 2.4.1.-]
- B4GALT4 (608143): beta-1,4-galactosyltransferase 4 [K07969; EC 2.4.1.90, 2.4.1.275, 2.4.1.-]
- B3GNT7 (486158): UDP-GlcNAc:betaGal beta-1,3-N-acetylglucosaminyltransferase 7 [K09664; EC 2.4.1.-]
- 489707: carbohydrate sulfotransferase 6 [K09671; EC 2.8.2.-]

References
- Funderburgh JL. Keratan sulfate: structure, biosynthesis, and function. Glycobiology 10:951-958 (2000) doi:10.1093/glycob/10.10.951
- Seko A and Yamashita K. beta1,3-N-Acetylglucosaminyltransferase-7 (beta3Gn-T7) acts efficiently on keratan sulfate-related glycans. FEBS Lett 556:216-20 (2004) doi:10.1016/S0014-5793(03)01440-6
- Seko A et al. Beta 1,4-galactosyltransferase (beta 4GalT)-IV is specific for GlcNAc 6-O-sulfate. Beta 4GalT-IV acts on keratan sulfate-related glycans and a precursor glycan of 6-sulfosialyl-Lewis X. J Biol Chem 278:9150-8 (2003) doi:10.1074/jbc.M211480200
